One subsystem of AGORA2 Clostridiales incertae sedis nov ERR1022419, a genome-scale metabolic model of Clostridiales incertae sedis nov ERR1022419, version 2.01: 98 reactions and 100 genes.

- ATP + Water => ADP + proton + hydrogenphosphate in the cytosol. Demand for ATP, Cytosolic, no gene assigned. MetaNetX MNXR892.
- => DNA replication in the cytosol. DNA replication, encoded by Clostridiales_incertae_sedis_nov_ERR1022419.RAST.CDS.2383 or Clostridiales_incertae_sedis_nov_ERR1022419.RAST.CDS.2785 or (Clostridiales_incertae_sedis_nov_ERR1022419.RAST.CDS.1105 and (Clostridiales_incertae_sedis_nov_ERR1022419.RAST.CDS.2153 or Clostridiales_incertae_sedis_nov_ERR1022419.RAST.CDS.3086 or Clostridiales_incertae_sedis_nov_ERR1022419.RAST.CDS.1187) and Clostridiales_incertae_sedis_nov_ERR1022419.RAST.CDS.2635 and Clostridiales_incertae_sedis_nov_ERR1022419.RAST.CDS.2965 and Clostridiales_incertae_sedis_nov_ERR1022419.RAST.CDS.1104 and Clostridiales_incertae_sedis_nov_ERR1022419.RAST.CDS.3215 and Clostridiales_incertae_sedis_nov_ERR1022419.RAST.CDS.319 and Clostridiales_incertae_sedis_nov_ERR1022419.RAST.CDS.2649 and Clostridiales_incertae_sedis_nov_ERR1022419.RAST.CDS.2962 and Clostridiales_incertae_sedis_nov_ERR1022419.RAST.CDS.2961 and Clostridiales_incertae_sedis_nov_ERR1022419.RAST.CDS.162 and (Clostridiales_incertae_sedis_nov_ERR1022419.RAST.CDS.2157 or Clostridiales_incertae_sedis_nov_ERR1022419.RAST.CDS.694) and Clostridiales_incertae_sedis_nov_ERR1022419.RAST.CDS.1182 and Clostridiales_incertae_sedis_nov_ERR1022419.RAST.CDS.258 and Clostridiales_incertae_sedis_nov_ERR1022419.RAST.CDS.2964) or Clostridiales_incertae_sedis_nov_ERR1022419.RAST.CDS.2762.
- => Protein biosynthesis in the cytosol. Protein biosynthesis, encoded by Clostridiales_incertae_sedis_nov_ERR1022419.RAST.CDS.77 or (Clostridiales_incertae_sedis_nov_ERR1022419.RAST.CDS.219 and Clostridiales_incertae_sedis_nov_ERR1022419.RAST.CDS.211 and Clostridiales_incertae_sedis_nov_ERR1022419.RAST.CDS.1752 and Clostridiales_incertae_sedis_nov_ERR1022419.RAST.CDS.2404 and Clostridiales_incertae_sedis_nov_ERR1022419.RAST.CDS.3429 and Clostridiales_incertae_sedis_nov_ERR1022419.RAST.CDS.1416 and Clostridiales_incertae_sedis_nov_ERR1022419.RAST.CDS.213 and Clostridiales_incertae_sedis_nov_ERR1022419.RAST.CDS.230 and Clostridiales_incertae_sedis_nov_ERR1022419.RAST.CDS.829 and Clostridiales_incertae_sedis_nov_ERR1022419.RAST.CDS.71 and Clostridiales_incertae_sedis_nov_ERR1022419.RAST.CDS.220 and Clostridiales_incertae_sedis_nov_ERR1022419.RAST.CDS.217 and Clostridiales_incertae_sedis_nov_ERR1022419.RAST.CDS.1201 and Clostridiales_incertae_sedis_nov_ERR1022419.RAST.CDS.221 and Clostridiales_incertae_sedis_nov_ERR1022419.RAST.CDS.785 and Clostridiales_incertae_sedis_nov_ERR1022419.RAST.CDS.1313 and Clostridiales_incertae_sedis_nov_ERR1022419.RAST.CDS.225 and Clostridiales_incertae_sedis_nov_ERR1022419.RAST.CDS.218 and Clostridiales_incertae_sedis_nov_ERR1022419.RAST.CDS.2504 and Clostridiales_incertae_sedis_nov_ERR1022419.RAST.CDS.2744 and Clostridiales_incertae_sedis_nov_ERR1022419.RAST.CDS.2536 and Clostridiales_incertae_sedis_nov_ERR1022419.RAST.CDS.226 and Clostridiales_incertae_sedis_nov_ERR1022419.RAST.CDS.2403 and Clostridiales_incertae_sedis_nov_ERR1022419.RAST.CDS.3087 and Clostridiales_incertae_sedis_nov_ERR1022419.RAST.CDS.222 and Clostridiales_incertae_sedis_nov_ERR1022419.RAST.CDS.1451 and Clostridiales_incertae_sedis_nov_ERR1022419.RAST.CDS.2519 and Clostridiales_incertae_sedis_nov_ERR1022419.RAST.CDS.506 and Clostridiales_incertae_sedis_nov_ERR1022419.RAST.CDS.2484 and Clostridiales_incertae_sedis_nov_ERR1022419.RAST.CDS.2812 and Clostridiales_incertae_sedis_nov_ERR1022419.RAST.CDS.2408 and Clostridiales_incertae_sedis_nov_ERR1022419.RAST.CDS.2633 and Clostridiales_incertae_sedis_nov_ERR1022419.RAST.CDS.3085 and Clostridiales_incertae_sedis_nov_ERR1022419.RAST.CDS.2960 and Clostridiales_incertae_sedis_nov_ERR1022419.RAST.CDS.236 and Clostridiales_incertae_sedis_nov_ERR1022419.RAST.CDS.75 and Clostridiales_incertae_sedis_nov_ERR1022419.RAST.CDS.212 and Clostridiales_incertae_sedis_nov_ERR1022419.RAST.CDS.76 and Clostridiales_incertae_sedis_nov_ERR1022419.RAST.CDS.2736 and Clostridiales_incertae_sedis_nov_ERR1022419.RAST.CDS.240 and Clostridiales_incertae_sedis_nov_ERR1022419.RAST.CDS.235 and Clostridiales_incertae_sedis_nov_ERR1022419.RAST.CDS.3785 and Clostridiales_incertae_sedis_nov_ERR1022419.RAST.CDS.215 and Clostridiales_incertae_sedis_nov_ERR1022419.RAST.CDS.216 and Clostridiales_incertae_sedis_nov_ERR1022419.RAST.CDS.1751 and Clostridiales_incertae_sedis_nov_ERR1022419.RAST.CDS.1747 and Clostridiales_incertae_sedis_nov_ERR1022419.RAST.CDS.237 and Clostridiales_incertae_sedis_nov_ERR1022419.RAST.CDS.3428 and Clostridiales_incertae_sedis_nov_ERR1022419.RAST.CDS.3416 and Clostridiales_incertae_sedis_nov_ERR1022419.RAST.CDS.227 and Clostridiales_incertae_sedis_nov_ERR1022419.RAST.CDS.87 and Clostridiales_incertae_sedis_nov_ERR1022419.RAST.CDS.3843 and Clostridiales_incertae_sedis_nov_ERR1022419.RAST.CDS.223 and Clostridiales_incertae_sedis_nov_ERR1022419.RAST.CDS.214 and Clostridiales_incertae_sedis_nov_ERR1022419.RAST.CDS.229 and Clostridiales_incertae_sedis_nov_ERR1022419.RAST.CDS.86 and Clostridiales_incertae_sedis_nov_ERR1022419.RAST.CDS.1438 and Clostridiales_incertae_sedis_nov_ERR1022419.RAST.CDS.228 and Clostridiales_incertae_sedis_nov_ERR1022419.RAST.CDS.209 and Clostridiales_incertae_sedis_nov_ERR1022419.RAST.CDS.2706 and Clostridiales_incertae_sedis_nov_ERR1022419.RAST.CDS.3421 and Clostridiales_incertae_sedis_nov_ERR1022419.RAST.CDS.507 and Clostridiales_incertae_sedis_nov_ERR1022419.RAST.CDS.1281 and Clostridiales_incertae_sedis_nov_ERR1022419.RAST.CDS.2948 and Clostridiales_incertae_sedis_nov_ERR1022419.RAST.CDS.224 and Clostridiales_incertae_sedis_nov_ERR1022419.RAST.CDS.238 and Clostridiales_incertae_sedis_nov_ERR1022419.RAST.CDS.3531 and Clostridiales_incertae_sedis_nov_ERR1022419.RAST.CDS.826 and Clostridiales_incertae_sedis_nov_ERR1022419.RAST.CDS.2503) or Clostridiales_incertae_sedis_nov_ERR1022419.RAST.CDS.2833 or Clostridiales_incertae_sedis_nov_ERR1022419.RAST.CDS.74.
- => RNA transcription in the cytosol. RNA transcription, encoded by Clostridiales_incertae_sedis_nov_ERR1022419.RAST.CDS.2959 and Clostridiales_incertae_sedis_nov_ERR1022419.RAST.CDS.2753 and (Clostridiales_incertae_sedis_nov_ERR1022419.RAST.CDS.82 or Clostridiales_incertae_sedis_nov_ERR1022419.RAST.CDS.83) and Clostridiales_incertae_sedis_nov_ERR1022419.RAST.CDS.1183 and (Clostridiales_incertae_sedis_nov_ERR1022419.RAST.CDS.83 or Clostridiales_incertae_sedis_nov_ERR1022419.RAST.CDS.82) and Clostridiales_incertae_sedis_nov_ERR1022419.RAST.CDS.239 and Clostridiales_incertae_sedis_nov_ERR1022419.RAST.CDS.2384.
Boundary reactions, cytosol, leaves the system: Ubiquinol-8.
Boundary reactions, extracellular space, both ways: 1,2-Diacyl-sn-glycerol (dioctadecanoyl, n-C18:0); Acetaldehyde; Adenosylcobalamin; D-alanine; L-alanine; D-Alanyl-D-alanine; L-alanyl-L-aspartate; L-alanyl-L-glutamine; L-alanyl-L-glutamate; L-alanylglycine; L-alanyl-L-histidine; L-alanyl-L-leucine; L-alanyl-L-threonine; Allantoin; S-Adenosyl-L-methionine; L-arginine; Arsenobetaine; L-aspartate; Biotin; calcium(2+); Cob(I)alamin; Cob(II)alamin; Cadmium; cellobiose; L-cysteinylglycine; Choline; Chloride; Carbon dioxide; Co2+; chromate; cytosine; Cu2+; Ethanol; Fe2+; Fe3+; Folate; Formate; Fumarate; L-glutamate; Glycine; Glycyl-L-asparagine; Glycyl-L-aspartate; glycine betaine; Glycerol 3-phosphate; Gly-Cys; Glycyl-L-glutamine; Glycyl-L-glutamate; Glycylleucine; Glycyl-L-methionine; Glycylphenylalanine; Glycylproline; Glycyl-L-tyrosine; proton; Water; Hg2+; L-isoleucine; potassium; L-leucine; L-lysine; L-methionine; L-methionyl-L-alanine; magnesium; Mn2+; Sodium; Nicotinate; Ammonium; nickel; O2; Ornithine; Lead; L-phenylalanine; Protoheme; hydrogenphosphate; (R)-Pantothenate; Diphosphate; L-proline; Putrescine; Pyridoxal; Riboflavin; L-serine; sulfate; Spermidine; Succinate; Thiamin; L-threonine; L-tryptophan; uracil; L-valine; Xanthine; aldehydo-D-xylose; Zinc.
Boundary reactions, cytosol, both ways: Produced biomass; Peptidoglycan polymer (n-1 subunits).

Genes: Clostridiales_incertae_sedis_nov_ERR1022419.RAST.CDS.2383, Clostridiales_incertae_sedis_nov_ERR1022419.RAST.CDS.2785, Clostridiales_incertae_sedis_nov_ERR1022419.RAST.CDS.1105, Clostridiales_incertae_sedis_nov_ERR1022419.RAST.CDS.2153, Clostridiales_incertae_sedis_nov_ERR1022419.RAST.CDS.3086, Clostridiales_incertae_sedis_nov_ERR1022419.RAST.CDS.1187, Clostridiales_incertae_sedis_nov_ERR1022419.RAST.CDS.2635, Clostridiales_incertae_sedis_nov_ERR1022419.RAST.CDS.2965, Clostridiales_incertae_sedis_nov_ERR1022419.RAST.CDS.1104, Clostridiales_incertae_sedis_nov_ERR1022419.RAST.CDS.3215, Clostridiales_incertae_sedis_nov_ERR1022419.RAST.CDS.319, Clostridiales_incertae_sedis_nov_ERR1022419.RAST.CDS.2649, Clostridiales_incertae_sedis_nov_ERR1022419.RAST.CDS.2962, Clostridiales_incertae_sedis_nov_ERR1022419.RAST.CDS.2961, Clostridiales_incertae_sedis_nov_ERR1022419.RAST.CDS.162, Clostridiales_incertae_sedis_nov_ERR1022419.RAST.CDS.2157, Clostridiales_incertae_sedis_nov_ERR1022419.RAST.CDS.694, Clostridiales_incertae_sedis_nov_ERR1022419.RAST.CDS.1182, Clostridiales_incertae_sedis_nov_ERR1022419.RAST.CDS.258, Clostridiales_incertae_sedis_nov_ERR1022419.RAST.CDS.2964, Clostridiales_incertae_sedis_nov_ERR1022419.RAST.CDS.2762, Clostridiales_incertae_sedis_nov_ERR1022419.RAST.CDS.77, Clostridiales_incertae_sedis_nov_ERR1022419.RAST.CDS.219, Clostridiales_incertae_sedis_nov_ERR1022419.RAST.CDS.211, Clostridiales_incertae_sedis_nov_ERR1022419.RAST.CDS.1752, Clostridiales_incertae_sedis_nov_ERR1022419.RAST.CDS.2404, Clostridiales_incertae_sedis_nov_ERR1022419.RAST.CDS.3429, Clostridiales_incertae_sedis_nov_ERR1022419.RAST.CDS.1416, Clostridiales_incertae_sedis_nov_ERR1022419.RAST.CDS.213, Clostridiales_incertae_sedis_nov_ERR1022419.RAST.CDS.230, Clostridiales_incertae_sedis_nov_ERR1022419.RAST.CDS.829, Clostridiales_incertae_sedis_nov_ERR1022419.RAST.CDS.71, Clostridiales_incertae_sedis_nov_ERR1022419.RAST.CDS.220, Clostridiales_incertae_sedis_nov_ERR1022419.RAST.CDS.217, Clostridiales_incertae_sedis_nov_ERR1022419.RAST.CDS.1201, Clostridiales_incertae_sedis_nov_ERR1022419.RAST.CDS.221, Clostridiales_incertae_sedis_nov_ERR1022419.RAST.CDS.785, Clostridiales_incertae_sedis_nov_ERR1022419.RAST.CDS.1313, Clostridiales_incertae_sedis_nov_ERR1022419.RAST.CDS.225, Clostridiales_incertae_sedis_nov_ERR1022419.RAST.CDS.218, Clostridiales_incertae_sedis_nov_ERR1022419.RAST.CDS.2504, Clostridiales_incertae_sedis_nov_ERR1022419.RAST.CDS.2744, Clostridiales_incertae_sedis_nov_ERR1022419.RAST.CDS.2536, Clostridiales_incertae_sedis_nov_ERR1022419.RAST.CDS.226, Clostridiales_incertae_sedis_nov_ERR1022419.RAST.CDS.2403, Clostridiales_incertae_sedis_nov_ERR1022419.RAST.CDS.3087, Clostridiales_incertae_sedis_nov_ERR1022419.RAST.CDS.222, Clostridiales_incertae_sedis_nov_ERR1022419.RAST.CDS.1451, Clostridiales_incertae_sedis_nov_ERR1022419.RAST.CDS.2519, Clostridiales_incertae_sedis_nov_ERR1022419.RAST.CDS.506, Clostridiales_incertae_sedis_nov_ERR1022419.RAST.CDS.2484, Clostridiales_incertae_sedis_nov_ERR1022419.RAST.CDS.2812, Clostridiales_incertae_sedis_nov_ERR1022419.RAST.CDS.2408, Clostridiales_incertae_sedis_nov_ERR1022419.RAST.CDS.2633, Clostridiales_incertae_sedis_nov_ERR1022419.RAST.CDS.3085, Clostridiales_incertae_sedis_nov_ERR1022419.RAST.CDS.2960, Clostridiales_incertae_sedis_nov_ERR1022419.RAST.CDS.236, Clostridiales_incertae_sedis_nov_ERR1022419.RAST.CDS.75, Clostridiales_incertae_sedis_nov_ERR1022419.RAST.CDS.212, Clostridiales_incertae_sedis_nov_ERR1022419.RAST.CDS.76, Clostridiales_incertae_sedis_nov_ERR1022419.RAST.CDS.2736, Clostridiales_incertae_sedis_nov_ERR1022419.RAST.CDS.240, Clostridiales_incertae_sedis_nov_ERR1022419.RAST.CDS.235, Clostridiales_incertae_sedis_nov_ERR1022419.RAST.CDS.3785, Clostridiales_incertae_sedis_nov_ERR1022419.RAST.CDS.215, Clostridiales_incertae_sedis_nov_ERR1022419.RAST.CDS.216, Clostridiales_incertae_sedis_nov_ERR1022419.RAST.CDS.1751, Clostridiales_incertae_sedis_nov_ERR1022419.RAST.CDS.1747, Clostridiales_incertae_sedis_nov_ERR1022419.RAST.CDS.237, Clostridiales_incertae_sedis_nov_ERR1022419.RAST.CDS.3428, Clostridiales_incertae_sedis_nov_ERR1022419.RAST.CDS.3416, Clostridiales_incertae_sedis_nov_ERR1022419.RAST.CDS.227, Clostridiales_incertae_sedis_nov_ERR1022419.RAST.CDS.87, Clostridiales_incertae_sedis_nov_ERR1022419.RAST.CDS.3843, Clostridiales_incertae_sedis_nov_ERR1022419.RAST.CDS.223, Clostridiales_incertae_sedis_nov_ERR1022419.RAST.CDS.214, Clostridiales_incertae_sedis_nov_ERR1022419.RAST.CDS.229, Clostridiales_incertae_sedis_nov_ERR1022419.RAST.CDS.86, Clostridiales_incertae_sedis_nov_ERR1022419.RAST.CDS.1438, Clostridiales_incertae_sedis_nov_ERR1022419.RAST.CDS.228, Clostridiales_incertae_sedis_nov_ERR1022419.RAST.CDS.209, Clostridiales_incertae_sedis_nov_ERR1022419.RAST.CDS.2706, Clostridiales_incertae_sedis_nov_ERR1022419.RAST.CDS.3421, Clostridiales_incertae_sedis_nov_ERR1022419.RAST.CDS.507, Clostridiales_incertae_sedis_nov_ERR1022419.RAST.CDS.1281, Clostridiales_incertae_sedis_nov_ERR1022419.RAST.CDS.2948, Clostridiales_incertae_sedis_nov_ERR1022419.RAST.CDS.224, Clostridiales_incertae_sedis_nov_ERR1022419.RAST.CDS.238, Clostridiales_incertae_sedis_nov_ERR1022419.RAST.CDS.3531, Clostridiales_incertae_sedis_nov_ERR1022419.RAST.CDS.826, Clostridiales_incertae_sedis_nov_ERR1022419.RAST.CDS.2503, Clostridiales_incertae_sedis_nov_ERR1022419.RAST.CDS.2833, Clostridiales_incertae_sedis_nov_ERR1022419.RAST.CDS.74, Clostridiales_incertae_sedis_nov_ERR1022419.RAST.CDS.2959, Clostridiales_incertae_sedis_nov_ERR1022419.RAST.CDS.2753, Clostridiales_incertae_sedis_nov_ERR1022419.RAST.CDS.82, Clostridiales_incertae_sedis_nov_ERR1022419.RAST.CDS.83, Clostridiales_incertae_sedis_nov_ERR1022419.RAST.CDS.1183, Clostridiales_incertae_sedis_nov_ERR1022419.RAST.CDS.239, Clostridiales_incertae_sedis_nov_ERR1022419.RAST.CDS.2384

Subsystem: Exchange/demand reaction